Organism: Sutcliffiella cohnii DSM 6307, genome GCF_002250055.1 (Bacilli); 10 of 11 orthologous groups of one pathway present.

- Cdd, Cytidine deaminase (COG0295; EC 3.5.4.5): BC6307_RS15625 (WP_066418671.1, 132 aa)
  (1) cytidine + H2O + H(+) = uridine + NH4(+). (2) 2'-deoxycytidine + H2O + H(+) = 2'-deoxyuridine + NH4(+)
- SsnA, Cytosine deaminase (COG0402; EC 3.5.4.1): BC6307_RS01765 (WP_094366031.1, 421 aa), BC6307_RS24010 (WP_066419776.1, 465 aa)
  cytosine + H2O + H(+) = uracil + NH4(+)
- Upp, Uracil phosphoribosyltransferase (COG0035; EC 2.4.2.9): BC6307_RS21990 (WP_066418319.1, 209 aa)
  UMP + diphosphate = 5-phospho-alpha-D-ribose 1-diphosphate + uracil
- PyrR, Uracil phosphoribosyltransferase (COG2065; EC 2.4.2.9): BC6307_RS12975 (WP_066420618.1, 180 aa)
  UMP + diphosphate = 5-phospho-alpha-D-ribose 1-diphosphate + uracil
- Udk, Uridine kinase (COG0572; EC 2.7.1.48): BC6307_RS14330 (WP_066414442.1, 206 aa), BC6307_RS15965 (WP_066414853.1, 211 aa)
  (1) uridine + ATP = UMP + ADP + H(+). (2) cytidine + ATP = CMP + ADP + H(+)
- DeoA, Thymidine phosphorylase (COG0213; EC 2.4.2.4): BC6307_RS14045 (WP_066414558.1, 433 aa)
  thymidine + phosphate = 2-deoxy-alpha-D-ribose 1-phosphate + thymine
- NrdB, Ribonucleotide reductase beta subunit (COG0208; EC 1.17.4.1): BC6307_RS03605 (WP_066420654.1, 346 aa)
  a 2'-deoxyribonucleoside 5'-diphosphate + [thioredoxin]-disulfide + H2O = a ribonucleoside 5'-diphosphate + [thioredoxin]-dithiol
- NrdA, Ribonucleotide reductase alpha subunit (COG0209; EC 1.17.4.1): BC6307_RS03610 (WP_066420656.1, 744 aa), BC6307_RS14880 (WP_066418527.1, 855 aa)
  a 2'-deoxyribonucleoside 5'-diphosphate + [thioredoxin]-disulfide + H2O = a ribonucleoside 5'-diphosphate + [thioredoxin]-dithiol
- Tdk, Thymidine kinase (COG1435; EC 2.7.1.21): BC6307_RS22105 (WP_066421782.1, 200 aa)
  thymidine + ATP = dTMP + ADP + H(+)
- URH1, Pyrimidine-specific ribonucleoside hydrolase (COG1957; EC 3.2.2.8): BC6307_RS00560 (WP_066416203.1, 305 aa), BC6307_RS09305 (WP_066412606.1, 317 aa), BC6307_RS10910 (WP_066419672.1, 328 aa)
  a pyrimidine ribonucleoside + H2O = a pyrimidine nucleobase + D-ribose
Not found in this genome: Udp (COG2820)

Pathway or system: Pyrimidine salvage.
